Organism: Candidatus Planktophila sulfonica. Proteins placed by automatic annotation (unreviewed entries).

Sub-pathway: heme O from protoheme
Step 1 of 1: heme o synthase (EC 2.5.1.141). Genes: ctaB (A1sIA56_06140, A0A249KIM8)
  heme b + (2E,6E)-farnesyl diphosphate + H2O = Fe(II)-heme o + diphosphate [RHEA:28070]

Pathway: heme O biosynthesis (porphyrin-containing compound metabolism) in Candidatus Planktophila sulfonica.
